One subsystem of AGORA2 Herbaspirillum huttiense 1147, a genome-scale metabolic model of Herbaspirillum huttiense 1147, version 2.01: 16 reactions and 16 genes.
Reactions are grouped by the subsystem they have in other AGORA2 strains.

1. L-aspartate oxidase, EC 1.4.3.16
   L-aspartate + Water + O2 -> Hydrogen peroxide + Ammonium + Oxaloacetate  (cytoplasm)
   Genes: Herbaspirillum_huttiense_1147__.RAST.CDS.785

2. L-aspartate oxidase, EC 1.4.3.16
   L-aspartate + Fumarate -> proton + Iminoaspartate + Succinate  (cytoplasm)

3. quinolinate synthase, EC 4.1.99.-
   Dihydroxyacetone phosphate + Iminoaspartate -> 2 Water + hydrogenphosphate + quinolinate(2-)  (cytoplasm)
   Genes: Herbaspirillum_huttiense_1147__.RAST.CDS.425

4. Nicotinate-Nucleotide Diphosphorylase (Carboxylating), EC 2.4.2.19
   2 proton + 5-Phospho-alpha-D-ribose 1-diphosphate + quinolinate(2-) -> Carbon dioxide + Nicotinate D-ribonucleotide + Diphosphate  (cytoplasm)
   Genes: Herbaspirillum_huttiense_1147__.RAST.CDS.426

5. Nicotinate-Nucleotide Adenylyltransferase, EC 2.7.7.1, 2.7.7.18
   ATP + proton + Nicotinate D-ribonucleotide -> Deamino-NAD+ + Diphosphate  (cytoplasm)
   Genes: Herbaspirillum_huttiense_1147__.RAST.CDS.2461

6. NAD synthase (nh3), EC 6.3.1.5, 6.3.5.1
   ATP + Deamino-NAD+ + Ammonium -> AMP + proton + Nicotinamide adenine dinucleotide + Diphosphate  (cytoplasm)
   Genes: Herbaspirillum_huttiense_1147__.RAST.CDS.3365 or Herbaspirillum_huttiense_1147__.RAST.CDS.1102

7. NAD Synthase (Glutamine-Hydrolysing), EC 6.3.5.1
   ATP + Deamino-NAD+ + L-glutamine + Water -> AMP + L-glutamate + proton + Nicotinamide adenine dinucleotide + Diphosphate  (cytoplasm)
   Genes: Herbaspirillum_huttiense_1147__.RAST.CDS.3365 or Herbaspirillum_huttiense_1147__.RAST.CDS.1102

8. Nicotinate-nucleotide dimethylbenzimidazole phosphoribosyltransferase, EC 2.4.2.21
   5,6-Dimethylbenzimidazole + Nicotinate D-ribonucleotide -> N1-(5-Phospho-alpha-D-ribosyl)-5,6-dimethylbenzimidazole + proton + Nicotinate  (cytoplasm)
   Genes: Herbaspirillum_huttiense_1147__.RAST.CDS.1046

9. NAPRTase, EC 2.4.2.11
   proton + Nicotinate + 5-Phospho-alpha-D-ribose 1-diphosphate -> Nicotinate D-ribonucleotide + Diphosphate  (cytoplasm)
   Genes: Herbaspirillum_huttiense_1147__.RAST.CDS.1383 or Herbaspirillum_huttiense_1147__.RAST.CDS.3366

10. Nicotinate D-Ribonucleotide Phosphohydrolase, EC 3.1.3.-, 3.1.3.5
   Water + Nicotinate D-ribonucleotide -> Nicotinate D-ribonucleoside + hydrogenphosphate  (cytoplasm)
   Genes: Herbaspirillum_huttiense_1147__.RAST.CDS.2701

11. L-aspartate oxidase, EC 1.4.3.16
   L-aspartate + O2 -> Hydrogen peroxide + proton + Iminoaspartate  (cytoplasm)
   Genes: Herbaspirillum_huttiense_1147__.RAST.CDS.785

12. NAD Kinase, EC 2.7.1.23
   ATP + Nicotinamide adenine dinucleotide -> ADP + proton + Nicotinamide adenine dinucleotide phosphate  (cytoplasm)
   Genes: Herbaspirillum_huttiense_1147__.RAST.CDS.4225

13. NAD kinase (dTTP), EC 2.7.1.23
   dTTP + Nicotinamide adenine dinucleotide -> dTDP + proton + Nicotinamide adenine dinucleotide phosphate  (cytoplasm)
   Genes: Herbaspirillum_huttiense_1147__.RAST.CDS.4225

14. nicotinamide-nucleotide adenylyltransferase, EC 2.7.7.1, 2.7.7.18
   ATP + proton + NMN -> Nicotinamide adenine dinucleotide + Diphosphate  (cytoplasm)
   Genes: Herbaspirillum_huttiense_1147__.RAST.CDS.3364

15. nicotinamidase, EC 3.5.1.19
   Water + Nicotinamide -> Nicotinate + Ammonium  (cytoplasm)
   Genes: Herbaspirillum_huttiense_1147__.RAST.CDS.3367

16. NAD(P) transhydrogenase (B-specific), EC 1.6.1.1
   Nicotinamide adenine dinucleotide + Nicotinamide adenine dinucleotide phosphate - reduced <-> Nicotinamide adenine dinucleotide - reduced + Nicotinamide adenine dinucleotide phosphate  (cytoplasm)
   Genes: Herbaspirillum_huttiense_1147__.RAST.CDS.4316 or Herbaspirillum_huttiense_1147__.RAST.CDS.4314 or Herbaspirillum_huttiense_1147__.RAST.CDS.4317

Subsystem: NAD metabolism